Organism: Pan paniscus
Source: Rat Genome Database Pathway Ontology annotations
Evidence codes: ISO sequence orthology

Genes annotated directly (23):
- PRKAB2 (protein kinase AMP-activated non-catalytic subunit beta 2): ISO PMID:12829246
- PPM1F (protein phosphatase, Mg2+/Mn2+ dependent 1F): ISO PMID:20801214
- CPT1A (carnitine palmitoyltransferase 1A): ISO PMID:30868489
- PPP2CA (protein phosphatase 2 catalytic subunit alpha): ISO PMID:21782450
- CAMKK2 (calcium/calmodulin dependent protein kinase kinase 2): ISO PMID:16054095
- PRKAG2 (protein kinase AMP-activated non-catalytic subunit gamma 2): ISO PMID:12829246
- PRKAG1 (protein kinase AMP-activated non-catalytic subunit gamma 1): ISO PMID:12829246; ISO PMID:14511394
- PRKAB1 (protein kinase AMP-activated non-catalytic subunit beta 1): ISO PMID:12829246
- CAMKK1 (calcium/calmodulin dependent protein kinase kinase 1): ISO PMID:16054095
- PPP1CB (protein phosphatase 1 catalytic subunit beta): ISO PMID:21782450
- STRADA (STE20 related adaptor alpha): ISO PMID:14511394; ISO PMID:15509864
- PPP1R3D (protein phosphatase 1 regulatory subunit 3D): ISO PMID:21782450
- PPP1CA (protein phosphatase 1 catalytic subunit alpha): ISO PMID:21782450
- PRKAG3 (protein kinase AMP-activated non-catalytic subunit gamma 3): ISO PMID:12829246
- PPM1E (protein phosphatase, Mg2+/Mn2+ dependent 1E): ISO PMID:20801214
- TSC1 (TSC complex subunit 1): ISO PMID:31787541
- CALM3 (calmodulin 3): ISO PMID:16054095
- STK11 (serine/threonine kinase 11): ISO PMID:14511394; ISO PMID:15509864
- PRKAA2 (protein kinase AMP-activated catalytic subunit alpha 2): ISO PMID:12829246; ISO PMID:14511394
- PRKAA1 (protein kinase AMP-activated catalytic subunit alpha 1): ISO PMID:12829246; ISO PMID:14511394
- CALM2 (calmodulin 2): ISO PMID:16054095
- CALM1 (calmodulin 1): ISO PMID:16054095
- CAB39 (calcium binding protein 39): ISO PMID:14511394; ISO PMID:15509864

Pathway: adenosine monophosphate-activated protein kinase (AMPK) signaling pathway
AMPK senses changes in cellular energy as an ATP/AMP ratio. AMP binding allosterically activates AMPK; subsequent phosphorylation events lead to repression of energy consuming pathways. One target of AMPK is the mTOR signaling pathway. AMPK activates the inhibitory Tsc2 while inhibiting the mTorc1 complex.
Identifier: PW:0000542
Parent terms: is a signaling pathway involving second messengers; part of energy homeostasis pathway
